A KEGG organism pathway
Organism: Mesitornis unicolor (brown roatelo) (Eukaryotes > Animals > Birds > other Neoaves)
The steps and any description are KEGG's general ones. This genome's genes are matched to them by orthology.

Interactions and regulation (reference wiring, genes placed by orthology):
104544745 [SLC8A]/104547960 [SLC8A] is linked to Sodium cation and Calcium cation (relation type not given).
Calcium cation is linked to PLCD4/PLCD1 and MCU (relation type not given).
PLCD4/PLCD1 is linked to ITPR1/ITPR2/ITPR3 via D-myo-Inositol 1,4,5-trisphosphate.
PLCD4/PLCD1 is linked to 104547069 [PRKCA] via Diacylglycerol.
ITPR1/ITPR2/ITPR3 is linked to Calcium cation (relation type not given).
104547069 [PRKCA] is linked to Calcium cation (relation type not given).
CHRM3 group (CHRM3, CHRM5, ADRB1, ADRB2, DRD1, HRH2, HTR4, HTR6, ADORA2A, ADORA2B, DRD5, 104541699 [HRH2], 104538852 [HTR5], 104538262 [HTR5], 104540335 [HTR7], 104535073 [HTR7], 104535461 [DRD5], 104540774 [DRD5]) activates 104544162 [GNAS]/104543525 [GNAL].
104544162 [GNAS]/104543525 [GNAL] activates ADCY1 group (ADCY1, ADCY7, ADCY8, ADCY9).
ADCY1 group is linked to 104548588 [PKA] via 3',5'-Cyclic AMP.
104548588 [PKA] inhibits PLN by phosphorylation.
PLN inhibits ATP2A2/104546828 [ATP2A].
ATP2A2/104546828 [ATP2A] is linked to Calcium cation (relation type not given).
ATP2B1/104537696 [ATP2B] is linked to Calcium cation (relation type not given).
STIM1/STIM2 activates ORAI1/104533158 [ORAI2].
ORAI1/104533158 [ORAI2] is linked to Calcium cation (relation type not given).
SLN inhibits ATP2A2/104546828 [ATP2A].
The complex of VDAC1/VDAC2/VDAC3 + 104538718 [PPIF] + 104535384 [SLC25A4S]/104535406 [SLC25A4S]/104538442 [SLC25A4S] is linked to Calcium cation (relation type not given).
TNNC1 is linked to Calcium cation (relation type not given).
CACNA1S/104544630 [CACNA1C] is linked to Calcium cation (relation type not given).
CACNA1E/104545275 [CACNA1B] is linked to Calcium cation (relation type not given).
CACNA1G/CACNA1I is linked to Calcium cation (relation type not given).
CHRNA7 group (CHRNA7, GRIN1, GRIN2B, GRIN2C, P2RX1, P2RX4, 104548735 [P2RX5], 104534709 [P2RX6]) is linked to Calcium cation (relation type not given).
PHKG1 group (PHKG1, PHKA2, PHKB, PHKA1) binds CALML4 group (CALML4, 104535436 [CALM], 104536354 [CALM], 104535609 [CALM]).
CALML4 group activates MYLK3/MYLK4/104544526 [MYLK], PDE1A/PDE1B and ADCY1/ADCY8.
CALML4 group is linked to Calcium cation (relation type not given).
CALML4 group binds NOS1/NOS2.
PPP3CB group (PPP3CB, PPP3CA, PPP3R1, 104539624 [PPP3C]) binds CALML4 group.
PPP3CB group activates NFATC1 group (NFATC1, NFATC2, 104543291 [NFATC1], 104539928 [NFATC3]) and TFEB by dephosphorylation.
CAMK1 group (CAMK1, CAMK1D, CAMK2A, CAMK4, 104538140 [CAMK2], 104543446 [CAMK2]) binds CALML4 group.
EGF group (EGF, PDGFA, PDGFB, PDGFC, FGF1, FGF2, FGF3, FGF20, FGF16, FGF8, FGF7, FGF6, VEGFD, VEGFC, NGF, GDNF, 104539035 [FGF], 104544725 [FGF], 104540156 [FGF], 104535071 [FGF23], 104535012 [VEGFA]) activates EGFR group (EGFR, PDGFRA, PDGFRB, FGFR3, FGFR4, FLT1, FLT4, KDR, MET, RET, 104547622 [FGFR2], 104548036 [FLT1], 104542849 [NTRK3]).
EGFR group activates PLCG2/104539252 [PLCG1]/104547382 [PLCG1].
PLCG2/104539252 [PLCG1]/104547382 [PLCG1] is linked to ITPR1/ITPR2/ITPR3 via D-myo-Inositol 1,4,5-trisphosphate.
PLCG2/104539252 [PLCG1]/104547382 [PLCG1] is linked to 104547069 [PRKCA] via Diacylglycerol.
F2R group (F2R, BDKRB1, BDKRB2, CHRM2, CHRM3, ADRA1A, ADRA1B, HRH1, HTR2B, HTR2C, HTR2A, AGTR1, GRPR, CCKAR, CXCR4, EDNRA, EDNRB, TACR2, TACR3, AVPR1B, LHCGR, PTGER3, PTGFR, TBXA2R, PTAFR, TRHR, CYSLTR1, CYSLTR2, GRM1, 104535061 [ADRA1D], 104541356 [EDNRB], 104534019 [TACR1], 104545916 [OXTR], 104536285 [TRHR]) activates GNA11/104546375 [GNA14].
GNA11/104546375 [GNA14] activates PLCB4.
PLCB4 is linked to ITPR1/ITPR2/ITPR3 via D-myo-Inositol 1,4,5-trisphosphate.
PLCB4 is linked to 104547069 [PRKCA] via Diacylglycerol.
104539979 [IGH] activates PLCG2/104539252 [PLCG1]/104547382 [PLCG1].
PLCE1 is linked to ITPR1/ITPR2/ITPR3 via D-myo-Inositol 1,4,5-trisphosphate.
PLCE1 is linked to 104547069 [PRKCA] via Diacylglycerol.
PLCE1 is linked to 3',5'-Cyclic AMP (relation type not given).
PLCZ1 is linked to ITPR1/ITPR2/ITPR3 via D-myo-Inositol 1,4,5-trisphosphate.
PLCZ1 is linked to 104547069 [PRKCA] via Diacylglycerol.
104542257 [CASQ2] binds the complex of TRDN/104537658 [TRDN] + ASPH.
PTK2B is linked to Calcium cation (relation type not given).
CD38 is linked to ATP and NADH (relation type not given).
CD38 is linked to TPCN1/TPCN2 via Nicotinic acid adenine dinucleotide phosphate.
TPCN1/TPCN2 is linked to Calcium cation (relation type not given).
1-Phosphatidyl-1D-myo-inositol 3,5-bisphosphate is linked to TPCN1/TPCN2 and MCOLN1/MCOLN2/MCOLN3 (relation type not given).
MCOLN1/MCOLN2/MCOLN3 is linked to Calcium cation (relation type not given).
ITPKA is linked to Calcium cation (relation type not given).

Genes:
104544745: sodium/calcium exchanger 3 [K05849]
104547960: sodium/calcium exchanger 1 isoform X1 [K05849]
ATP2B1 (104546610): plasma membrane calcium-transporting ATPase 1 [K05850; EC 7.2.2.10]
104537696: LOW QUALITY PROTEIN: plasma membrane calcium-transporting ATPase 1-like [K05850; EC 7.2.2.10]
CHRM3 (104533311): muscarinic acetylcholine receptor M3 [K04131]
CHRM5 (104542164): muscarinic acetylcholine receptor M5 [K04133]
ADORA2A (104539544): adenosine receptor A2a [K04266]
ADORA2B (104538528): adenosine receptor A2b [K04267]
ADRB1 (104548898): LOW QUALITY PROTEIN: beta-1 adrenergic receptor [K04141]
ADRB2 (104547680): beta-2 adrenergic receptor [K04142]
DRD1 (104535729): D(1A) dopamine receptor [K04144]
104535461: D(1) dopamine receptor-like [K05840]
DRD5 (104539171): D(1B) dopamine receptor [K05840]
104540774: D(1)-like dopamine receptor [K05840]
104541699: octopamine receptor-like [K04150]
HRH2 (104548166): histamine H2 receptor [K04150]
HTR4 (104545617): 5-hydroxytryptamine receptor 4 [K04160]
104538852: 5-hydroxytryptamine receptor 5A-like [K04161]
104538262: 5-hydroxytryptamine receptor 5A-like [K04161]
HTR6 (104534982): 5-hydroxytryptamine receptor 6 [K04162]
104540335: 5-hydroxytryptamine receptor 7 [K04163]
104535073: 5-hydroxytryptamine receptor 7-like [K04163]
104544162: guanine nucleotide-binding protein G(s) subunit alpha [K04632]
104543525: guanine nucleotide-binding protein G(olf) subunit alpha [K04633]
ADCY1 (104547636): adenylate cyclase type 1 [K08041; EC 4.6.1.1]
ADCY7 (104533950): adenylate cyclase type 7 [K08047; EC 4.6.1.1]
ADCY8 (104548250): adenylate cyclase type 8 [K08048; EC 4.6.1.1]
ADCY9 (104544861): adenylate cyclase type 9 [K08049; EC 4.6.1.1]
104548588: cAMP-dependent protein kinase catalytic subunit beta isoform X1 [K04345; EC 2.7.11.11]
PLN (104541813): cardiac phospholamban [K05852]
SLN (104540666): sarcolipin [K22642]
104546828: sarcoplasmic/endoplasmic reticulum calcium ATPase 3 isoform X1 [K05853; EC 7.2.2.10]
ATP2A2 (104547135): sarcoplasmic/endoplasmic reticulum calcium ATPase 2 isoform X1 [K05853; EC 7.2.2.10]
STIM1 (104546910): stromal interaction molecule 1 [K16059]
STIM2 (104533734): stromal interaction molecule 2 [K18196]
ORAI1 (104537566): calcium release-activated calcium channel protein 1 [K16056]
104533158: protein orai-2 [K16057]
104544630: voltage-dependent L-type calcium channel subunit alpha-1C [K04850]
CACNA1S (104543608): voltage-dependent L-type calcium channel subunit alpha-1S [K04857]
104545275: voltage-dependent N-type calcium channel subunit alpha-1B-like [K04849]
CACNA1E (104548124): voltage-dependent R-type calcium channel subunit alpha-1E [K04852]
CACNA1G (104542566): voltage-dependent T-type calcium channel subunit alpha-1G [K04854]
CACNA1I (104547836): voltage-dependent T-type calcium channel subunit alpha-1I [K04856]
CHRNA7 (104545571): neuronal acetylcholine receptor subunit alpha-7 [K04809]
GRIN1 (104539994): glutamate receptor ionotropic, NMDA 1 [K05208]
GRIN2B (104546863): glutamate receptor ionotropic, NMDA 2B [K05210]
GRIN2C (104536572): glutamate receptor ionotropic, NMDA 2C [K05211]
P2RX1 (104546829): P2X purinoceptor 1 [K05215]
P2RX4 (104545142): P2X purinoceptor 4 [K05218]
104548735: P2X purinoceptor 5-like [K05219]
104534709: P2X purinoceptor 6-like [K05221]
TRDN (104547468): triadin [K23449]
104537658: triadin-like [K23449]
104542257: calsequestrin-2 [K23445]
ASPH (104535359): aspartyl/asparaginyl beta-hydroxylase [K00476; EC 1.14.11.16]
CYSLTR1 (104537209): cysteinyl leukotriene receptor 1 [K04322]
CYSLTR2 (104538350): cysteinyl leukotriene receptor 2 [K04323]
CHRM2 (104546553): muscarinic acetylcholine receptor M2 [K04130]
ADRA1A (104536720): alpha-1A adrenergic receptor [K04135]
ADRA1B (104538531): alpha-1B adrenergic receptor [K04136]
104535061: alpha-1D adrenergic receptor-like [K04137]
AGTR1 (104535605): type-1 angiotensin II receptor [K04166]
EDNRA (104547443): endothelin-1 receptor isoform X1 [K04197]
104541356: endothelin B receptor-like [K04198]
EDNRB (104542444): endothelin B receptor [K04198]
F2R (104544826): proteinase-activated receptor 1 [K03914]
GRM1 (104540752): metabotropic glutamate receptor 1 [K04603]
GRPR (104548326): gastrin-releasing peptide receptor [K04169]
HRH1 (104537014): histamine H1 receptor [K04149]
HTR2B (104539919): 5-hydroxytryptamine receptor 2B [K04157]
HTR2C (104546841): 5-hydroxytryptamine receptor 2C [K04157]
HTR2A (104548421): 5-hydroxytryptamine receptor 2A [K04157]
LHCGR (104539016): lutropin-choriogonadotropic hormone receptor [K04248]
104545916: mesotocin receptor-like [K04229]
AVPR1B (104546270): LOW QUALITY PROTEIN: vasopressin V1b receptor [K04227]
PTAFR (104539771): platelet-activating factor receptor [K04279]
PTGER3 (104548557): prostaglandin E2 receptor EP3 subtype [K04260]
PTGFR (104535174): prostaglandin F2-alpha receptor isoform X1 [K04262]
BDKRB1 (104542844): B1 bradykinin receptor [K03915]
BDKRB2 (104533146): B2 bradykinin receptor [K03916]
104534019: substance-P receptor-like [K04222]
TACR2 (104541186): substance-K receptor [K04223]
TACR3 (104545077): neuromedin-K receptor [K04224]
TBXA2R (104543763): thromboxane A2 receptor [K04264]
TRHR (104540682): thyrotropin-releasing hormone receptor [K04282]
104536285: LOW QUALITY PROTEIN: thyrotropin-releasing hormone receptor-like [K04282]
CCKAR (104534555): cholecystokinin receptor type A [K04194]
CXCR4 (104537674): C-X-C chemokine receptor type 4 [K04189]
GNA11 (104542203): guanine nucleotide-binding protein subunit alpha-11 isoform X1 [K04635]
104546375: LOW QUALITY PROTEIN: guanine nucleotide-binding protein subunit alpha-14-like [K04636]
EGF (104538737): pro-epidermal growth factor [K04357]
PDGFA (104548409): platelet-derived growth factor subunit A [K04359]
PDGFB (104545919): LOW QUALITY PROTEIN: platelet-derived growth factor subunit B [K17386]
PDGFC (104538562): platelet-derived growth factor C [K05450]
FGF1 (104545729): fibroblast growth factor 1 [K18496]
FGF2 (104544126): fibroblast growth factor 2 [K18497]
104539035: fibroblast growth factor 9 [K04358]
FGF3 (104535529): fibroblast growth factor 3 [K04358]
104544725: fibroblast growth factor 18-like [K04358]
104540156: fibroblast growth factor 17-like [K04358]
FGF20 (104545545): fibroblast growth factor 20 [K04358]
FGF16 (104535715): fibroblast growth factor 16 [K04358]
FGF8 (104540999): fibroblast growth factor 8 [K04358]
FGF7 (104546786): fibroblast growth factor 7 [K04358]
FGF6 (104533144): fibroblast growth factor 6 [K04358]
104535071: fibroblast growth factor 23-like [K22428]
104535012: vascular endothelial growth factor A-like [K05448]
VEGFD (104540866): vascular endothelial growth factor D [K05449]
VEGFC (104537537): LOW QUALITY PROTEIN: vascular endothelial growth factor C [K05449]
NGF (104543203): beta-nerve growth factor [K02582]
GDNF (104540308): glial cell line-derived neurotrophic factor isoform X1 [K05452]
EGFR (104540611): epidermal growth factor receptor [K04361; EC 2.7.10.1]
PDGFRA (104544483): platelet-derived growth factor receptor alpha [K04363; EC 2.7.10.1]
PDGFRB (104541100): platelet-derived growth factor receptor beta [K05089; EC 2.7.10.1]
104547622: fibroblast growth factor receptor 2-like [K05093; EC 2.7.10.1]
FGFR3 (104543091): fibroblast growth factor receptor 3 [K05094; EC 2.7.10.1]
FGFR4 (104536607): fibroblast growth factor receptor 4 [K05095; EC 2.7.10.1]
FLT1 (104541334): vascular endothelial growth factor receptor 1 [K05096; EC 2.7.10.1]
104548036: vascular endothelial growth factor receptor kdr-like [K05096; EC 2.7.10.1]
FLT4 (104538051): vascular endothelial growth factor receptor 3 [K05097; EC 2.7.10.1]
KDR (104545225): vascular endothelial growth factor receptor 2 [K05098; EC 2.7.10.1]
104542849: NT-3 growth factor receptor isoform X1 [K05101; EC 2.7.10.1]
MET (104541996): hepatocyte growth factor receptor [K05099; EC 2.7.10.1]
RET (104541230): proto-oncogene tyrosine-protein kinase receptor Ret [K05126; EC 2.7.10.1]
104539979: LOW QUALITY PROTEIN: uncharacterized protein LOC104539979 [K06856]
PLCD4 (104540969): LOW QUALITY PROTEIN: 1-phosphatidylinositol 4,5-bisphosphate phosphodiesterase delta-4 [K05857; EC 3.1.4.11]
PLCD1 (104546341): 1-phosphatidylinositol 4,5-bisphosphate phosphodiesterase delta-1 [K05857; EC 3.1.4.11]
PLCB4 (104545723): 1-phosphatidylinositol 4,5-bisphosphate phosphodiesterase beta-4 [K05858; EC 3.1.4.11]
104539252: 1-phosphatidylinositol 4,5-bisphosphate phosphodiesterase gamma-1-like [K01116; EC 3.1.4.11]
104547382: 1-phosphatidylinositol 4,5-bisphosphate phosphodiesterase gamma-1 [K01116; EC 3.1.4.11]
PLCG2 (104543108): LOW QUALITY PROTEIN: 1-phosphatidylinositol 4,5-bisphosphate phosphodiesterase gamma-2 [K05859; EC 3.1.4.11]
PLCE1 (104545714): 1-phosphatidylinositol 4,5-bisphosphate phosphodiesterase epsilon-1 isoform X1 [K05860; EC 3.1.4.11]
PLCZ1 (104541669): 1-phosphatidylinositol 4,5-bisphosphate phosphodiesterase zeta-1 [K05861; EC 3.1.4.11]
ITPR1 (104540768): inositol 1,4,5-trisphosphate receptor type 1 isoform X1 [K04958]
ITPR2 (104547733): inositol 1,4,5-trisphosphate receptor type 2 [K04959]
ITPR3 (104537163): inositol 1,4,5-trisphosphate receptor type 3 [K04960]
CD38 (104534000): ADP-ribosyl cyclase/cyclic ADP-ribose hydrolase 1 [K01242; EC 3.2.2.6, 2.4.99.20]
TPCN1 (104536357): two pore calcium channel protein 1 [K16896]
TPCN2 (104543477): two pore calcium channel protein 2 [K14077]
MCOLN1 (104533421): mucolipin-1 [K04992]
MCOLN2 (104544181): LOW QUALITY PROTEIN: mucolipin-2 [K04993]
MCOLN3 (104533955): mucolipin-3 [K04994]
MCU (104544564): LOW QUALITY PROTEIN: calcium uniporter protein, mitochondrial [K20858]
VDAC1 (104534556): voltage-dependent anion-selective channel protein 1 [K05862]
VDAC2 (104535115): voltage-dependent anion-selective channel protein 2 isoform X1 [K15040]
VDAC3 (104534789): voltage-dependent anion-selective channel protein 3 isoform X1 [K15041]
104535384: ADP/ATP translocase 3-like [K05863]
104535406: ADP/ATP translocase 1-like [K05863]
104538442: ADP/ATP translocase 2 [K05863]
104538718: peptidyl-prolyl cis-trans isomerase F, mitochondrial-like [K09565; EC 5.2.1.8]
TNNC1 (104535286): troponin C, slow skeletal and cardiac muscles isoform X1 [K05865]
104535436: calmodulin-like [K02183]
CALML4 (104541620): calmodulin-like protein 4 [K02183]
104536354: calmodulin, striated muscle [K02183]
104535609: calmodulin-A [K02183]
PHKG1 (104546673): phosphorylase b kinase gamma catalytic chain, skeletal muscle/heart isoform [K00871; EC 2.7.11.19]
PHKA2 (104533805): phosphorylase b kinase regulatory subunit alpha, liver isoform [K07190]
PHKB (104544324): phosphorylase b kinase regulatory subunit beta [K07190]
PHKA1 (104538430): phosphorylase b kinase regulatory subunit alpha, skeletal muscle isoform [K07190]
104544526: myosin light chain kinase, smooth muscle [K00907; EC 2.7.11.18]
MYLK3 (104540473): myosin light chain kinase 3 [K00907; EC 2.7.11.18]
MYLK4 (104541743): myosin light chain kinase family member 4 [K00907; EC 2.7.11.18]
CAMK1 (104539720): calcium/calmodulin-dependent protein kinase type 1 [K08794; EC 2.7.11.17]
CAMK1D (104536682): calcium/calmodulin-dependent protein kinase type 1D [K08794; EC 2.7.11.17]
104538140: calcium/calmodulin-dependent protein kinase type II subunit gamma [K04515; EC 2.7.11.17]
CAMK2A (104537205): calcium/calmodulin-dependent protein kinase type II subunit alpha isoform X1 [K04515; EC 2.7.11.17]
104543446: calcium/calmodulin-dependent protein kinase type II subunit delta [K04515; EC 2.7.11.17]
CAMK4 (104540957): calcium/calmodulin-dependent protein kinase type IV [K05869; EC 2.7.11.17]
104539624: serine/threonine-protein phosphatase 2B catalytic subunit gamma isoform [K04348; EC 3.1.3.16]
PPP3CB (104534522): serine/threonine-protein phosphatase 2B catalytic subunit beta isoform [K04348; EC 3.1.3.16]
PPP3CA (104542560): serine/threonine-protein phosphatase 2B catalytic subunit alpha isoform [K04348; EC 3.1.3.16]
PPP3R1 (104536687): calcineurin subunit B type 1 [K06268]
TFEB (104537807): transcription factor EB [K15590]
104543291: nuclear factor of activated T-cells, cytoplasmic 1-like [K04446]
NFATC1 (104543742): nuclear factor of activated T-cells, cytoplasmic 1 [K04446]
NFATC2 (104537443): nuclear factor of activated T-cells, cytoplasmic 2 [K17332]
104539928: nuclear factor of activated T-cells, cytoplasmic 3-like [K17333]
NOS1 (104545975): nitric oxide synthase, brain isoform X1 [K13240; EC 1.14.13.39]
NOS2 (104545313): nitric oxide synthase, inducible [K13241; EC 1.14.13.39]
PDE1A (104533623): calcium/calmodulin-dependent 3',5'-cyclic nucleotide phosphodiesterase 1A [K13755; EC 3.1.4.17]
PDE1B (104538990): calcium/calmodulin-dependent 3',5'-cyclic nucleotide phosphodiesterase 1B [K13755; EC 3.1.4.17]
PTK2B (104541088): protein-tyrosine kinase 2-beta [K05871; EC 2.7.10.2]
ITPKA (104536378): inositol-trisphosphate 3-kinase A [K00911; EC 2.7.1.127]
104547069: protein kinase C alpha type [K02677; EC 2.7.11.13]

Name of this pathway: Calcium signaling pathway - Mesitornis unicolor (brown roatelo)
KEGG pathway mui04020
Class: Environmental Information Processing > Signal transduction
